One subsystem of EMBL GEMs Nitrosomonas nitrosa Nm146, a genome-scale metabolic model of Nitrosomonas nitrosa Nm146: 124 reactions and 38 genes.
The model file names no subsystems; reactions are grouped by the subsystem or pathway that their identifiers have in BiGG, VMH, KEGG or MetaCyc, so a group may be only a fragment of its pathway.

1. 3-oxoacyl-[acyl-carrier-protein] reductase (n-C4:0), EC 1.1.1.100
   Acetoacetyl-ACP + H+ + Nicotinamide adenine dinucleotide phosphate - reduced ⇌ (3R)-3-Hydroxyacyl-[acyl-carrier protein] + Nicotinamide adenine dinucleotide phosphate  (cytosol)
   Genes: WP_090666567.1 or WP_090668835.1

2. 3-hydroxyacyl-[acyl-carrier-protein] dehydratase (n-C4:0), EC 4.2.1.58
   (3R)-3-Hydroxyacyl-[acyl-carrier protein] → But-2-enoyl-[acyl-carrier protein] + H2O  (cytosol)
   Genes: WP_090667889.1

3. Enoyl-[acyl-carrier-protein] reductase (NADH) (n-C4:0), EC 2.3.1.-
   But-2-enoyl-[acyl-carrier protein] + H+ + Nicotinamide adenine dinucleotide - reduced → Butyryl-ACP (n-C4:0ACP) + Nicotinamide adenine dinucleotide  (cytosol)
   Genes: WP_090667249.1

4. 3-oxoacyl-[acyl-carrier-protein] synthase (n-C6:0), EC 2.3.1.86
   Butyryl-ACP (n-C4:0ACP) + H+ + Malonyl-[acyl-carrier protein] → 3-Oxohexanoyl-[acyl-carrier protein] + Acyl carrier protein + CO2  (cytosol)
   Genes: WP_090668832.1

5. 3-oxoacyl-[acyl-carrier-protein] reductase (n-C6:0), EC 2.3.1.86
   3-Oxohexanoyl-[acyl-carrier protein] + H+ + Nicotinamide adenine dinucleotide phosphate - reduced ⇌ (R)-3-Hydroxyhexanoyl-[acyl-carrier protein] + Nicotinamide adenine dinucleotide phosphate  (cytosol)
   Genes: WP_090666567.1 or WP_090668835.1

6. 3-hydroxyacyl-[acyl-carrier-protein] dehydratase (n-C6:0), EC 4.2.1.59
   (R)-3-Hydroxyhexanoyl-[acyl-carrier protein] → H2O + Trans-Hex-2-enoyl-[acyl-carrier protein]  (cytosol)
   Genes: WP_090667889.1

7. Enoyl-[acyl-carrier-protein] reductase (NADH) (n-C6:0), EC 2.3.1.-
   H+ + Nicotinamide adenine dinucleotide - reduced + Trans-Hex-2-enoyl-[acyl-carrier protein] → Hexanoyl-ACP (n-C6:0ACP) + Nicotinamide adenine dinucleotide  (cytosol)
   Genes: WP_090667249.1

8. 3-oxoacyl-[acyl-carrier-protein] synthase (n-C8:0), EC 2.3.1.86
   H+ + Hexanoyl-ACP (n-C6:0ACP) + Malonyl-[acyl-carrier protein] → 3-Oxooctanoyl-[acyl-carrier protein] + Acyl carrier protein + CO2  (cytosol)
   Genes: WP_090668832.1

9. 3-oxoacyl-[acyl-carrier-protein] reductase (n-C8:0), EC 2.3.1.86
   3-Oxooctanoyl-[acyl-carrier protein] + H+ + Nicotinamide adenine dinucleotide phosphate - reduced ⇌ (R)-3-Hydroxyoctanoyl-[acyl-carrier protein] + Nicotinamide adenine dinucleotide phosphate  (cytosol)
   Genes: WP_090666567.1 or WP_090668835.1

10. 3-hydroxyacyl-[acyl-carrier-protein] dehydratase (n-C8:0), EC 4.2.1.59
   (R)-3-Hydroxyoctanoyl-[acyl-carrier protein] → H2O + Trans-Oct-2-enoyl-[acyl-carrier protein]  (cytosol)
   Genes: WP_090667889.1

11. Enoyl-[acyl-carrier-protein] reductase (NADH) (n-C8:0), EC 2.3.1.-
   H+ + Nicotinamide adenine dinucleotide - reduced + Trans-Oct-2-enoyl-[acyl-carrier protein] → Nicotinamide adenine dinucleotide + Octanoyl-ACP (n-C8:0ACP)  (cytosol)
   Genes: WP_090667249.1

12. 3-oxoacyl-[acyl-carrier-protein] synthase (n-C10:0), EC 2.3.1.86
   H+ + Malonyl-[acyl-carrier protein] + Octanoyl-ACP (n-C8:0ACP) → 3-Oxodecanoyl-[acyl-carrier protein] + Acyl carrier protein + CO2  (cytosol)
   Genes: WP_090668832.1

13. 3-oxoacyl-[acyl-carrier-protein] reductase (n-C10:0), EC 2.3.1.86
   3-Oxodecanoyl-[acyl-carrier protein] + H+ + Nicotinamide adenine dinucleotide phosphate - reduced ⇌ (R)-3-Hydroxydecanoyl-[acyl-carrier protein] + Nicotinamide adenine dinucleotide phosphate  (cytosol)
   Genes: WP_090666567.1 or WP_090668835.1

14. 3-hydroxyacyl-[acyl-carrier-protein] dehydratase (n-C10:0), EC 4.2.1.59
   (R)-3-Hydroxydecanoyl-[acyl-carrier protein] → H2O + Trans-Dec-2-enoyl-[acyl-carrier protein]  (cytosol)
   Genes: WP_090667889.1

15. Enoyl-[acyl-carrier-protein] reductase (NADH) (n-C10:0), EC 2.3.1.-
   H+ + Nicotinamide adenine dinucleotide - reduced + Trans-Dec-2-enoyl-[acyl-carrier protein] → Decanoyl-ACP (n-C10:0ACP) + Nicotinamide adenine dinucleotide  (cytosol)
   Genes: WP_090667249.1

16. 3-oxoacyl-[acyl-carrier-protein] synthase (n-C12:0), EC 2.3.1.86
   Decanoyl-ACP (n-C10:0ACP) + H+ + Malonyl-[acyl-carrier protein] → 3-Oxododecanoyl-[acyl-carrier protein] + Acyl carrier protein + CO2  (cytosol)
   Genes: WP_090668832.1

17. 3-oxoacyl-[acyl-carrier-protein] reductase (n-C12:0), EC 2.3.1.86
   3-Oxododecanoyl-[acyl-carrier protein] + H+ + Nicotinamide adenine dinucleotide phosphate - reduced ⇌ (R)-3-Hydroxydodecanoyl-[acyl-carrier protein] + Nicotinamide adenine dinucleotide phosphate  (cytosol)
   Genes: WP_090666567.1 or WP_090668835.1

18. 3-hydroxyacyl-[acyl-carrier-protein] dehydratase (n-C12:0), EC 4.2.1.59
   (R)-3-Hydroxydodecanoyl-[acyl-carrier protein] → H2O + Trans-Dodec-2-enoyl-[acyl-carrier protein]  (cytosol)
   Genes: WP_090667889.1

19. Enoyl-[acyl-carrier-protein] reductase (NADH) (n-C12:0), EC 2.3.1.-
   H+ + Nicotinamide adenine dinucleotide - reduced + Trans-Dodec-2-enoyl-[acyl-carrier protein] → Dodecanoyl-ACP (n-C12:0ACP) + Nicotinamide adenine dinucleotide  (cytosol)
   Genes: WP_090667249.1

20. 3-oxoacyl-[acyl-carrier-protein] synthase (n-C14:0), EC 2.3.1.86
   Dodecanoyl-ACP (n-C12:0ACP) + H+ + Malonyl-[acyl-carrier protein] → 3-Oxotetradecanoyl-[acyl-carrier protein] + Acyl carrier protein + CO2  (cytosol)
   Genes: WP_090668832.1

21. 3-oxoacyl-[acyl-carrier-protein] reductase (n-C14:0), EC 2.3.1.86
   3-Oxotetradecanoyl-[acyl-carrier protein] + H+ + Nicotinamide adenine dinucleotide phosphate - reduced ⇌ (R)-3-Hydroxytetradecanoyl-[acyl-carrier protein] + Nicotinamide adenine dinucleotide phosphate  (cytosol)
   Genes: WP_090666567.1 or WP_090668835.1

22. 3-hydroxyacyl-[acyl-carrier-protein] dehydratase (n-C14:0), EC 4.2.1.59
   (R)-3-Hydroxytetradecanoyl-[acyl-carrier protein] → H2O + Trans-Tetradec-2-enoyl-[acyl-carrier protein]  (cytosol)
   Genes: WP_090667889.1

23. Enoyl-[acyl-carrier-protein] reductase (NADH) (n-C14:0), EC 2.3.1.-
   H+ + Nicotinamide adenine dinucleotide - reduced + Trans-Tetradec-2-enoyl-[acyl-carrier protein] → Myristoyl-ACP (n-C14:0ACP) + Nicotinamide adenine dinucleotide  (cytosol)
   Genes: WP_090667249.1

24. 3-oxoacyl-[acyl-carrier-protein] synthase (n-C16:0), EC 2.3.1.86
   H+ + Malonyl-[acyl-carrier protein] + Myristoyl-ACP (n-C14:0ACP) → 3-Oxohexadecanoyl-[acyl-carrier protein] + Acyl carrier protein + CO2  (cytosol)
   Genes: WP_090668832.1

25. 3-oxoacyl-[acyl-carrier-protein] reductase (n-C16:0), EC 2.3.1.86
   3-Oxohexadecanoyl-[acyl-carrier protein] + H+ + Nicotinamide adenine dinucleotide phosphate - reduced ⇌ R-3-hydroxypalmitoyl-[acyl-carrier protein] + Nicotinamide adenine dinucleotide phosphate  (cytosol)
   Genes: WP_090666567.1 or WP_090668835.1

26. 3-hydroxyacyl-[acyl-carrier-protein] dehydratase (n-C16:0), EC 4.2.1.59
   R-3-hydroxypalmitoyl-[acyl-carrier protein] → H2O + Trans-Hexadec-2-enoyl-[acyl-carrier protein]  (cytosol)
   Genes: WP_090667889.1

27. Enoyl-[acyl-carrier-protein] reductase (NADH) (n-C16:0), EC 1.3.1.9
   H+ + Nicotinamide adenine dinucleotide - reduced + Trans-Hexadec-2-enoyl-[acyl-carrier protein] → Nicotinamide adenine dinucleotide + Palmitoyl-ACP (n-C16:0ACP)  (cytosol)
   Genes: WP_090667249.1

28. 3-oxoacyl-[acyl-carrier-protein] synthase (n-C18:0), EC 2.3.1.41
   H+ + Malonyl-[acyl-carrier protein] + Palmitoyl-ACP (n-C16:0ACP) → 3-Oxooctadecanoyl-[acyl-carrier protein] + Acyl carrier protein + CO2  (cytosol)
   Genes: WP_090668832.1

29. 3-oxoacyl-[acyl-carrier-protein] reductase (n-C18:0), EC 1.1.1.100
   3-Oxooctadecanoyl-[acyl-carrier protein] + H+ + Nicotinamide adenine dinucleotide phosphate - reduced ⇌ (R)-3-Hydroxyoctadecanoyl-[acyl-carrier protein] + Nicotinamide adenine dinucleotide phosphate  (cytosol)
   Genes: WP_090666567.1 or WP_090668835.1

30. 3-hydroxyacyl-[acyl-carrier-protein] dehydratase (n-C18:0), EC 4.2.1.61
   (R)-3-Hydroxyoctadecanoyl-[acyl-carrier protein] → H2O + Trans-octadec-2-enoyl-[acyl-carrier protein]  (cytosol)
   Genes: WP_090667889.1

31. Enoyl-[acyl-carrier-protein] reductase (NADH) (n-C18:0), EC 1.3.1.9
   H+ + Nicotinamide adenine dinucleotide - reduced + Trans-octadec-2-enoyl-[acyl-carrier protein] → Nicotinamide adenine dinucleotide + Octadecanoyl-ACP (n-C18:0ACP)  (cytosol)
   Genes: WP_090667249.1

32. Enoyl-[acyl-carrier-protein] reductase (NADPH) (n-C18:0), EC 1.3.1.10
   H+ + Nicotinamide adenine dinucleotide phosphate - reduced + Trans-octadec-2-enoyl-[acyl-carrier protein] → Nicotinamide adenine dinucleotide phosphate + Octadecanoyl-ACP (n-C18:0ACP)  (cytosol)
   Genes: WP_090667249.1

33. Acyl-[acyl-carrier-protein] synthetase (n-C14:0), EC 6.2.1.20
   Acyl carrier protein + ATP + Tetradecanoate (n-C14:0) → AMP + Myristoyl-ACP (n-C14:0ACP) + Diphosphate  (cytosol)
   Genes: WP_090666915.1 or WP_090670126.1 or (WP_046849580.1 and WP_090666915.1)

34. Acyl-[acyl-carrier-protein] synthetase  (n-C14:1), EC 6.2.1.20
   Acyl carrier protein + ATP + Tetradecenoate (n-C14:1) → AMP + Diphosphate + Cis-tetradec-7-enoyl-[acyl-carrier protein] (n-C14:1)  (cytosol)
   Genes: WP_090666915.1 or WP_090670126.1 or (WP_046849580.1 and WP_090666915.1)

35. 3-oxoacyl-[acyl-carrier-protein] synthase (n-C16:1), EC 2.3.1.41
   H+ + Malonyl-[acyl-carrier protein] + Cis-tetradec-7-enoyl-[acyl-carrier protein] (n-C14:1) → 3-oxo-cis-palm-9-eoyl-[acyl-carrier protein] + Acyl carrier protein + CO2  (cytosol)
   Genes: WP_090668832.1

36. 3-oxoacyl-[acyl-carrier-protein] reductase (n-C16:1), EC 1.1.1.100
   3-oxo-cis-palm-9-eoyl-[acyl-carrier protein] + H+ + Nicotinamide adenine dinucleotide phosphate - reduced → (R)-3-hydroxy-cis-palm-9-eoyl-[acyl-carrier protein] + Nicotinamide adenine dinucleotide phosphate  (cytosol)
   Genes: WP_090666567.1 or WP_090668835.1

37. 3-hydroxyacyl-[acyl-carrier-protein] dehydratase (n-C16:1), EC 4.2.1.61
   (R)-3-hydroxy-cis-palm-9-eoyl-[acyl-carrier protein] → H2O + Trans-3-cis-9-palmitoleoyl-[acyl-carrier protein]  (cytosol)
   Genes: WP_090667889.1

38. Enoyl-[acyl-carrier-protein] reductase (NADH) (n-C16:1), EC 1.3.1.9
   H+ + Nicotinamide adenine dinucleotide - reduced + Trans-3-cis-9-palmitoleoyl-[acyl-carrier protein] → Cis-hexadec-9-enoyl-[acyl-carrier protein] (n-C16:1) + Nicotinamide adenine dinucleotide  (cytosol)
   Genes: WP_090667249.1

39. 3-oxoacyl-[acyl-carrier-protein] synthase (n-C18:1), EC 2.3.1.179
   H+ + Cis-hexadec-9-enoyl-[acyl-carrier protein] (n-C16:1) + Malonyl-[acyl-carrier protein] → 3-oxo-cis-vacc-11-enoyl-[acyl-carrier protein] + Acyl carrier protein + CO2  (cytosol)
   Genes: WP_090668832.1

40. 3-oxoacyl-[acyl-carrier-protein] reductase (n-C18:1), EC 1.1.1.100
   3-oxo-cis-vacc-11-enoyl-[acyl-carrier protein] + H+ + Nicotinamide adenine dinucleotide phosphate - reduced → (R)-3-hydroxy-cis-vacc-11-enoyl-[acyl-carrier protein] + Nicotinamide adenine dinucleotide phosphate  (cytosol)
   Genes: WP_090666567.1 or WP_090668835.1

41. 3-hydroxyacyl-[acyl-carrier-protein] dehydratase (n-C18:1), EC 4.2.1.61
   (R)-3-hydroxy-cis-vacc-11-enoyl-[acyl-carrier protein] → H2O + Trans-3-cis-11-vacceoyl-[acyl-carrier protein]  (cytosol)
   Genes: WP_090667889.1

42. Enoyl-[acyl-carrier-protein] reductase (NADH) (n-C18:1), EC 1.3.1.9
   H+ + Nicotinamide adenine dinucleotide - reduced + Trans-3-cis-11-vacceoyl-[acyl-carrier protein] → Nicotinamide adenine dinucleotide + Cis-octadec-11-enoyl-[acyl-carrier protein] (n-C18:1)  (cytosol)
   Genes: WP_090667249.1

43. Enoyl-[acyl-carrier-protein] reductase (NADPH) (n-C18:1), EC 1.3.1.10
   H+ + Nicotinamide adenine dinucleotide phosphate - reduced + Trans-3-cis-11-vacceoyl-[acyl-carrier protein] → Nicotinamide adenine dinucleotide phosphate + Cis-octadec-11-enoyl-[acyl-carrier protein] (n-C18:1)  (cytosol)
   Genes: WP_090667249.1

44. Acyl-[acyl-carrier-protein] synthetase  (n-C16:0), EC 6.2.1.20
   Acyl carrier protein + ATP + Hexadecanoate (n-C16:0) → AMP + Palmitoyl-ACP (n-C16:0ACP) + Diphosphate  (cytosol)
   Genes: WP_090666915.1 or WP_090670126.1 or (WP_046849580.1 and WP_090666915.1)

45. Acyl-[acyl-carrier-protein] synthetase  (n-C16:1)
   Acyl carrier protein + ATP + Hexadecenoate (n-C16:1) → AMP + Cis-hexadec-9-enoyl-[acyl-carrier protein] (n-C16:1) + Diphosphate  (cytosol)
   Genes: WP_090666915.1 or WP_090670126.1 or (WP_046849580.1 and WP_090666915.1)

46. Acyl-[acyl-carrier-protein] synthetase  (n-C18:1)
   Acyl carrier protein + ATP + Octadecenoate (n-C18:1) → AMP + Cis-octadec-11-enoyl-[acyl-carrier protein] (n-C18:1) + Diphosphate  (cytosol)
   Genes: WP_090666915.1 or WP_090670126.1 or (WP_046849580.1 and WP_090666915.1)

47. Acyl-[acyl-carrier-protein] synthetase  (n-C18:0), EC 6.2.1.20
   Acyl carrier protein + ATP + Octadecanoate (n-C18:0) → AMP + Octadecanoyl-ACP (n-C18:0ACP) + Diphosphate  (cytosol)
   Genes: WP_090670126.1 or (WP_046849580.1 and WP_090666915.1)

48. Acyl-[acyl-carrier-protein] synthetase  (n-C12:0), EC 6.2.1.
   Acyl carrier protein + ATP + Dodecanoate (n-C12:0) → AMP + Dodecanoyl-ACP (n-C12:0ACP) + Diphosphate  (cytosol)
   Genes: WP_090670126.1 or (WP_046849580.1 and WP_090666915.1)

49. Acyl-[acyl-carrier-protein] synthetase  (n-C10:0), EC 6.2.1.20
   Acyl carrier protein + ATP + Decanoate (n-C10:0) → AMP + Decanoyl-ACP (n-C10:0ACP) + Diphosphate  (cytosol)
   Genes: WP_090670126.1 or (WP_046849580.1 and WP_090666915.1)

50. Acyl-[acyl-carrier-protein] synthetase  (n-C8:0), EC 6.2.1.
   Acyl carrier protein + ATP + Octanoate (n-C8:0) → AMP + Octanoyl-ACP (n-C8:0ACP) + Diphosphate  (cytosol)
   Genes: WP_090670126.1 or (WP_046849580.1 and WP_090666915.1)

51. Enoyl-[acyl-carrier-protein] reductase (NADPH) (n-C16:1), EC 1.3.1.10
   H+ + Nicotinamide adenine dinucleotide phosphate - reduced + Trans-3-cis-9-palmitoleoyl-[acyl-carrier protein] → Cis-hexadec-9-enoyl-[acyl-carrier protein] (n-C16:1) + Nicotinamide adenine dinucleotide phosphate  (cytosol)
   Genes: WP_090667249.1

52. Enoyl-[acyl-carrier-protein] reductase (NADPH) (n-C16:0), EC 1.3.1.10
   H+ + Nicotinamide adenine dinucleotide phosphate - reduced + Trans-Hexadec-2-enoyl-[acyl-carrier protein] → Nicotinamide adenine dinucleotide phosphate + Palmitoyl-ACP (n-C16:0ACP)  (cytosol)
   Genes: WP_090667249.1

53. Enoyl-[acyl-carrier-protein] reductase (NADPH) (n-C14:0), EC 2.3.1.86
   H+ + Nicotinamide adenine dinucleotide phosphate - reduced + Trans-Tetradec-2-enoyl-[acyl-carrier protein] → Myristoyl-ACP (n-C14:0ACP) + Nicotinamide adenine dinucleotide phosphate  (cytosol)
   Genes: WP_090667249.1

54. Enoyl-[acyl-carrier-protein] reductase (NADPH) (n-C12:0), EC 2.3.1.86
   H+ + Nicotinamide adenine dinucleotide phosphate - reduced + Trans-Dodec-2-enoyl-[acyl-carrier protein] → Dodecanoyl-ACP (n-C12:0ACP) + Nicotinamide adenine dinucleotide phosphate  (cytosol)
   Genes: WP_090667249.1

55. Enoyl-[acyl-carrier-protein] reductase (NADPH) (n-C10:0), EC 2.3.1.86
   H+ + Nicotinamide adenine dinucleotide phosphate - reduced + Trans-Dec-2-enoyl-[acyl-carrier protein] → Decanoyl-ACP (n-C10:0ACP) + Nicotinamide adenine dinucleotide phosphate  (cytosol)
   Genes: WP_090667249.1

56. Trans-2-decenoyl-ACP isomerase
   Trans-Dec-2-enoyl-[acyl-carrier protein] ⇌ Cis-dec-3-enoyl-[acyl-carrier protein] (n-C10:1)  (cytosol)
   Genes: WP_090667889.1

57. 3-oxoacyl-[acyl-carrier-protein] synthase (n-C12:1), EC 2.3.1.41
   Cis-dec-3-enoyl-[acyl-carrier protein] (n-C10:1) + H+ + Malonyl-[acyl-carrier protein] → 3-oxo-cis-dodec-5-enoyl-[acyl-carrier protein] + Acyl carrier protein + CO2  (cytosol)
   Genes: WP_090668832.1

58. 3-oxoacyl-[acyl-carrier-protein] reductase (n-C12:1), EC 1.1.1.100
   3-oxo-cis-dodec-5-enoyl-[acyl-carrier protein] + H+ + Nicotinamide adenine dinucleotide phosphate - reduced → (R)-3-hydroxy-cis-dodec-5-enoyl-[acyl-carrier protein] + Nicotinamide adenine dinucleotide phosphate  (cytosol)
   Genes: WP_090666567.1 or WP_090668835.1

59. 3-hydroxyacyl-[acyl-carrier-protein] dehydratase (n-C12:1), EC 4.2.1.61
   (R)-3-hydroxy-cis-dodec-5-enoyl-[acyl-carrier protein] → H2O + Trans-3-cis-5-dodecenoyl-[acyl-carrier protein]  (cytosol)
   Genes: WP_090667889.1

60. Enoyl-[acyl-carrier-protein] reductase (NADH) (n-C12:1), EC 1.3.1.9
   H+ + Nicotinamide adenine dinucleotide - reduced + Trans-3-cis-5-dodecenoyl-[acyl-carrier protein] → Cis-dodec-5-enoyl-[acyl-carrier protein] (n-C12:1) + Nicotinamide adenine dinucleotide  (cytosol)
   Genes: WP_090667249.1

61. 3-oxoacyl-[acyl-carrier-protein] synthase (n-C14:1), EC 2.3.1.41
   Cis-dodec-5-enoyl-[acyl-carrier protein] (n-C12:1) + H+ + Malonyl-[acyl-carrier protein] → 3-oxo-cis-myristol-7-eoyl-[acyl-carrier protein] + Acyl carrier protein + CO2  (cytosol)
   Genes: WP_090668832.1

62. 3-oxoacyl-[acyl-carrier-protein] reductase (n-C14:1), EC 1.1.1.100
   3-oxo-cis-myristol-7-eoyl-[acyl-carrier protein] + H+ + Nicotinamide adenine dinucleotide phosphate - reduced → (R)-3-hydroxy-cis-myristol-7-eoyl-[acyl-carrier protein] + Nicotinamide adenine dinucleotide phosphate  (cytosol)
   Genes: WP_090666567.1 or WP_090668835.1

63. 3-hydroxyacyl-[acyl-carrier-protein] dehydratase (n-C14:1), EC 4.2.1.61
   (R)-3-hydroxy-cis-myristol-7-eoyl-[acyl-carrier protein] → H2O + Trans-3-cis-7-myristoleoyl-[acyl-carrier protein]  (cytosol)
   Genes: WP_090667889.1

64. Enoyl-[acyl-carrier-protein] reductase (NADH) (n-C14:1), EC 1.3.1.9
   H+ + Nicotinamide adenine dinucleotide - reduced + Trans-3-cis-7-myristoleoyl-[acyl-carrier protein] → Nicotinamide adenine dinucleotide + Cis-tetradec-7-enoyl-[acyl-carrier protein] (n-C14:1)  (cytosol)
   Genes: WP_090667249.1

65. Enoyl-[acyl-carrier-protein] reductase (NADPH) (n-C14:1), EC 1.3.1.10
   H+ + Nicotinamide adenine dinucleotide phosphate - reduced + Trans-3-cis-7-myristoleoyl-[acyl-carrier protein] → Nicotinamide adenine dinucleotide phosphate + Cis-tetradec-7-enoyl-[acyl-carrier protein] (n-C14:1)  (cytosol)
   Genes: WP_090667249.1

66. Enoyl-[acyl-carrier-protein] reductase (NADPH) (n-C12:1), EC 1.3.1.10
   H+ + Nicotinamide adenine dinucleotide phosphate - reduced + Trans-3-cis-5-dodecenoyl-[acyl-carrier protein] → Cis-dodec-5-enoyl-[acyl-carrier protein] (n-C12:1) + Nicotinamide adenine dinucleotide phosphate  (cytosol)
   Genes: WP_090667249.1

67. Enoyl-[acyl-carrier-protein] reductase (NADPH) (n-C8:0), EC 2.3.1.86
   H+ + Nicotinamide adenine dinucleotide phosphate - reduced + Trans-Oct-2-enoyl-[acyl-carrier protein] → Nicotinamide adenine dinucleotide phosphate + Octanoyl-ACP (n-C8:0ACP)  (cytosol)
   Genes: WP_090667249.1

68. Enoyl-[acyl-carrier-protein] reductase (NADPH) (n-C6:0), EC 2.3.1.86
   H+ + Nicotinamide adenine dinucleotide phosphate - reduced + Trans-Hex-2-enoyl-[acyl-carrier protein] → Hexanoyl-ACP (n-C6:0ACP) + Nicotinamide adenine dinucleotide phosphate  (cytosol)
   Genes: WP_090667249.1

69. Enoyl-[acyl-carrier-protein] reductase (NADPH) (n-C4:0), EC 2.3.1.86
   But-2-enoyl-[acyl-carrier protein] + H+ + Nicotinamide adenine dinucleotide phosphate - reduced → Butyryl-ACP (n-C4:0ACP) + Nicotinamide adenine dinucleotide phosphate  (cytosol)
   Genes: WP_090667249.1

70. D-alanine-D-alanine ligase (reversible), EC 6.3.2.4
   2 D-Alanine + ATP ⇌ ADP + D-Alanyl-D-alanine + H+ + Phosphate  (cytosol)
   Genes: WP_090666702.1 or WP_090667498.1

71. UDP-N-acetylmuramoyl-L-alanyl-D-glutamyl-meso-2,6-diaminopimeloyl-D-alanyl-D-alanine synthetase, EC 6.3.2.10
   D-Alanyl-D-alanine + ATP + UDP-N-acetylmuramoyl-L-alanyl-D-gamma-glutamyl-meso-2,6-diaminopimelate → ADP + H+ + Phosphate + UDP-N-acetylmuramoyl-L-alanyl-D-glutamyl-meso-2,6-diaminopimeloyl-D-alanyl-D-alanine  (cytosol)
   Genes: WP_090667270.1 or WP_090668435.1

72. Phospho-N-acetylmuramoyl-pentapeptide-transferase (meso-2,6-diaminopimelate), EC 2.7.8.13
   Undecaprenyl phosphate + UDP-N-acetylmuramoyl-L-alanyl-D-glutamyl-meso-2,6-diaminopimeloyl-D-alanyl-D-alanine → Undecaprenyl-diphospho-N-acetylmuramoyl-L-alanyl-D-glutamyl-meso-2,6-diaminopimeloyl-D-alanyl-D-alanine + UMP  (cytosol)
   Genes: WP_090667273.1

73. UDP-N-acetylglucosamine-N-acetylmuramyl-(pentapeptide)pyrophosphoryl-undecaprenol N-acetylglucosamine transferase, EC 2.4.1.227
   UDP-N-acetyl-D-glucosamine + Undecaprenyl-diphospho-N-acetylmuramoyl-L-alanyl-D-glutamyl-meso-2,6-diaminopimeloyl-D-alanyl-D-alanine → H+ + Undecaprenyl-diphospho-N-acetylmuramoyl-(N-acetylglucosamine)-L-ala-D-glu-meso-2,6-diaminopimeloyl-D-ala-D-ala + UDP  (cytosol)
   Genes: WP_090667492.1

74. PBP substrate translocator
   Undecaprenyl-diphospho-N-acetylmuramoyl-(N-acetylglucosamine)-L-ala-D-glu-meso-2,6-diaminopimeloyl-D-ala-D-ala [cytosol] ⇌ Undecaprenyl-diphospho-N-acetylmuramoyl-(N-acetylglucosamine)-L-ala-D-glu-meso-2,6-diaminopimeloyl-D-ala-D-ala [extracellular space]

75. Fatty-acid-CoA ligase (decanoate transport via vectoral Co-A coupling)
   ATP [cytosol] + Coenzyme A [cytosol] + Decanoate (n-C10:0) [periplasm] + H+ [periplasm] → AMP [cytosol] + Decanoyl-CoA (n-C10:0CoA) [cytosol] + H+ [cytosol] + Diphosphate [cytosol]
   Genes: WP_090669694.1

76. Fatty-acid-CoA thioesterase (decanoate), EC 3.1.2.2
   Decanoyl-CoA (n-C10:0CoA) + H2O → Coenzyme A + Decanoate (n-C10:0) + H+  (cytosol)

77. Fatty-acid-CoA ligase (dodecanoate transport via vectoral Co-A coupling)
   ATP [cytosol] + Coenzyme A [cytosol] + Dodecanoate (n-C12:0) [periplasm] + H+ [periplasm] → AMP [cytosol] + Dodecanoyl-CoA (n-C12:0CoA) [cytosol] + H+ [cytosol] + Diphosphate [cytosol]
   Genes: WP_090669694.1

78. Fatty-acid-CoA ligase (tetradecanoate transport via vectoral Co-A coupling)
   ATP [cytosol] + Coenzyme A [cytosol] + H+ [periplasm] + Tetradecanoate (n-C14:0) [periplasm] → AMP [cytosol] + H+ [cytosol] + Diphosphate [cytosol] + Tetradecanoyl-CoA (n-C14:0CoA) [cytosol]
   Genes: WP_090669694.1

79. Fatty-acid-CoA thioesterase (tetradecanoate), EC 3.1.2.2
   H2O + Tetradecanoyl-CoA (n-C14:0CoA) → Coenzyme A + H+ + Tetradecanoate (n-C14:0)  (cytosol)
   Genes: WP_090667103.1

80. Fatty-acid-CoA ligase (tetradecenoate transport via vectoral Co-A coupling)
   ATP [cytosol] + Coenzyme A [cytosol] + H+ [periplasm] + Tetradecenoate (n-C14:1) [periplasm] → AMP [cytosol] + H+ [cytosol] + Diphosphate [cytosol] + Tetradecenoyl-CoA (n-C14:1CoA) [cytosol]
   Genes: WP_090669694.1

81. Fatty-acid-CoA thioesterase (tetradecenoate)
   H2O + Tetradecenoyl-CoA (n-C14:1CoA) → Coenzyme A + H+ + Tetradecenoate (n-C14:1)  (cytosol)

82. Fatty-acid-CoA ligase (hexadecanoate transport via vectoral Co-A coupling)
   ATP [cytosol] + Coenzyme A [cytosol] + H+ [periplasm] + Hexadecanoate (n-C16:0) [periplasm] → AMP [cytosol] + H+ [cytosol] + Palmitoyl-CoA (n-C16:0CoA) [cytosol] + Diphosphate [cytosol]
   Genes: WP_090669694.1

83. Fatty-acid-CoA thioesterase (hexadecanoate), EC 3.1.2.22
   H2O + Palmitoyl-CoA (n-C16:0CoA) → Coenzyme A + H+ + Hexadecanoate (n-C16:0)  (cytosol)
   Genes: WP_090667103.1

84. Fatty-acid-CoA ligase (hexadecenoate transport via vectoral Co-A coupling)
   ATP [cytosol] + Coenzyme A [cytosol] + H+ [periplasm] + Hexadecenoate (n-C16:1) [periplasm] → AMP [cytosol] + H+ [cytosol] + Hexadecenoyl-CoA (n-C16:1CoA) [cytosol] + Diphosphate [cytosol]
   Genes: WP_090669694.1

85. Fatty-acid-CoA thioesterase (hexadecenoate)
   H2O + Hexadecenoyl-CoA (n-C16:1CoA) → Coenzyme A + H+ + Hexadecenoate (n-C16:1)  (cytosol)
   Genes: WP_090667103.1

86. Fatty-acid-CoA ligase (octadecanoate transport via vectoral Co-A coupling)
   ATP [cytosol] + Coenzyme A [cytosol] + H+ [periplasm] + Octadecanoate (n-C18:0) [periplasm] → AMP [cytosol] + H+ [cytosol] + Diphosphate [cytosol] + Stearoyl-CoA (n-C18:0CoA) [cytosol]
   Genes: WP_090669694.1

87. Fatty-acid-CoA thioesterase (octadecanoate), EC 3.1.2.2
   H2O + Stearoyl-CoA (n-C18:0CoA) → Coenzyme A + H+ + Octadecanoate (n-C18:0)  (cytosol)

88. Fatty-acid-CoA ligase (octadecenoate transport via vectoral Co-A coupling)
   ATP [cytosol] + Coenzyme A [cytosol] + H+ [periplasm] + Octadecenoate (n-C18:1) [periplasm] → AMP [cytosol] + H+ [cytosol] + Octadecenoyl-CoA (n-C18:1CoA) [cytosol] + Diphosphate [cytosol]
   Genes: WP_090669694.1

89. Fatty-acid-CoA thioesterase (octadecenoate)
   H2O + Octadecenoyl-CoA (n-C18:1CoA) → Coenzyme A + H+ + Octadecenoate (n-C18:1)  (cytosol)

90. Fatty-acid-CoA ligase (hexanoate transport via vectoral Co-A coupling)
   ATP [cytosol] + Coenzyme A [cytosol] + H+ [periplasm] + Hexanoate (n-C6:0) [periplasm] → AMP [cytosol] + H+ [cytosol] + Hexanoyl-CoA (n-C6:0CoA) [cytosol] + Diphosphate [cytosol]
   Genes: WP_090669694.1

91. Fatty-acid-CoA ligase (octanoate transport via vectoral Co-A coupling)
   ATP [cytosol] + Coenzyme A [cytosol] + H+ [periplasm] + Octanoate (n-C8:0) [periplasm] → AMP [cytosol] + H+ [cytosol] + Octanoyl-CoA (n-C8:0CoA) [cytosol] + Diphosphate [cytosol]
   Genes: WP_090669694.1

92. Fatty-acid-CoA thioesterase (octanoate)
   H2O + Octanoyl-CoA (n-C8:0CoA) → Coenzyme A + H+ + Octanoate (n-C8:0)  (cytosol)

93. Glucosamine-1-phosphate N-acetyltransferase, EC 2.3.1.157
   Acetyl-CoA + D-Glucosamine 1-phosphate → N-Acetyl-D-glucosamine 1-phosphate + Coenzyme A + H+  (cytosol)
   Genes: WP_090669505.1 or WP_090670120.1 or WP_090670533.1

94. UDP-N-acetylglucosamine diphosphorylase, EC 2.7.7.23
   N-Acetyl-D-glucosamine 1-phosphate + H+ + UTP → Diphosphate + UDP-N-acetyl-D-glucosamine  (cytosol)
   Genes: WP_090669505.1 or WP_090670120.1 or WP_090670533.1

95. UDP-N-acetylglucosamine 1-carboxyvinyltransferase, EC 2.5.1.7
   Phosphoenolpyruvate + UDP-N-acetyl-D-glucosamine → Phosphate + UDP-N-acetyl-3-O-(1-carboxyvinyl)-D-glucosamine  (cytosol)
   Genes: WP_090667174.1

96. UDP-N-acetylenolpyruvoylglucosamine reductase, EC 1.3.1.98
   H+ + Nicotinamide adenine dinucleotide phosphate - reduced + UDP-N-acetyl-3-O-(1-carboxyvinyl)-D-glucosamine → Nicotinamide adenine dinucleotide phosphate + UDP-N-acetylmuramate  (cytosol)
   Genes: WP_090667495.1

97. UDP-N-acetylmuramoyl-L-alanine synthetase, EC 6.3.2.8
   L-Alanine + ATP + UDP-N-acetylmuramate → ADP + H+ + Phosphate + UDP-N-acetylmuramoyl-L-alanine  (cytosol)
   Genes: WP_090667282.1

98. UDP-N-acetylmuramoyl-L-alanyl-D-glutamate synthetase, EC 6.3.2.9
   ATP + D-Glutamate + UDP-N-acetylmuramoyl-L-alanine → ADP + H+ + Phosphate + UDP-N-acetylmuramoyl-L-alanyl-D-glutamate  (cytosol)
   Genes: WP_090667276.1

99. UDP-N-acetylmuramoyl-L-alanyl-D-glutamyl-meso-2,6-diaminopimelate synthetase, EC 6.3.2.13
   Meso-2,6-Diaminoheptanedioate + ATP + UDP-N-acetylmuramoyl-L-alanyl-D-glutamate → ADP + H+ + Phosphate + UDP-N-acetylmuramoyl-L-alanyl-D-gamma-glutamyl-meso-2,6-diaminopimelate  (cytosol)
   Genes: WP_090667267.1

100. Alpha-D-glucose cytidylyltransferase, EC 2.7.7.33
   CTP + D-Glucose 1-phosphate + H+ ⇌ Diphosphate + CDP-glucose  (cytosol)

101. CDP glucose 4 6 dehydratase, EC 4.2.1.45
   CDP-glucose → H2O + CDP-4-dehydro-6-deoxy-D-glucose  (cytosol)

102. CDP 4 dehydro 6 deoxyglucose reductase
   H+ + Nicotinamide adenine dinucleotide - reduced + CDP-4-dehydro-6-deoxy-D-glucose → H2O + Nicotinamide adenine dinucleotide + CDP-4-dehydro-3-6-dideoxy-D-glucose  (cytosol)

103. CDP abequose synthase
   H+ + Nicotinamide adenine dinucleotide - reduced + CDP-4-dehydro-3-6-dideoxy-D-glucose → Nicotinamide adenine dinucleotide + CDP-abequose  (cytosol)

104. Abequosyl transferase
   CDP-abequose + Undecaprenyl diphosphate galactose-rhamnose-mannose → CDP + H+ + Undecaprenyl diphosphate galactose-rhamnose-mannose-abequose  (cytosol)

105. O-antigen Acetyl-Transferase
   Acetyl-CoA + Undecaprenyl diphosphate galactose-rhamnose-mannose-abequose → Coenzyme A + Undecaprenyl diphosphate galactose-rhamnose-mannose-abequose-acetyl  (cytosol)

106. Glucose-1-phosphate thymidylyltransferase, EC 2.7.7.24
   DTTP + D-Glucose 1-phosphate + H+ → DTDPglucose + Diphosphate  (cytosol)
   Genes: WP_090668014.1 or WP_090669371.1 or WP_090669505.1

107. DTDPglucose 4,6-dehydratase, EC 4.2.1.46
   DTDPglucose → DTDP-4-dehydro-6-deoxy-D-glucose + H2O  (cytosol)
   Genes: WP_090666828.1 or WP_090672738.1

108. DTDP-4-dehydrorhamnose 3,5-epimerase, EC 5.1.3.13
   DTDP-4-dehydro-6-deoxy-D-glucose → DTDP-4-dehydro-6-deoxy-L-mannose  (cytosol)
   Genes: WP_090669300.1

109. DTDP-4-dehydrorhamnose reductase, EC 1.1.1.133
   DTDP-4-dehydro-6-deoxy-L-mannose + H+ + Nicotinamide adenine dinucleotide phosphate - reduced → DTDP-L-rhamnose + Nicotinamide adenine dinucleotide phosphate  (cytosol)
   Genes: WP_090666826.1

110. Rhamnosyl transferase
   DTDP-L-rhamnose + Undecaprenyl diphosphate galactose → DTDP + H+ + Undecaprenyl diphosphate galactose-rhamnose  (cytosol)

111. Mannosyl transferase
   GDP-D-mannose + Undecaprenyl diphosphate galactose-rhamnose → GDP + H+ + Undecaprenyl diphosphate galactose-rhamnose-mannose  (cytosol)

112. UTP-glucose-1-phosphate uridylyltransferase (irreversible), EC 2.7.7.9
   D-Glucose 1-phosphate + H+ + UTP → Diphosphate + UDPglucose  (cytosol)
   Genes: WP_090669006.1 or WP_090669505.1

113. Glutamine-fructose-6-phosphate transaminase, EC 2.6.1.16
   D-Fructose 6-phosphate + L-Glutamine → D-Glucosamine 6-phosphate + L-Glutamate  (cytosol)
   Genes: WP_090670443.1

114. Phosphoglucosamine mutase, EC 5.4.2.10
   D-Glucosamine 1-phosphate ⇌ D-Glucosamine 6-phosphate  (cytosol)
   Genes: WP_090665723.1

115. Murein D,D-carboxypeptidase (murein5px4p) (periplasm), EC 3.4.16.4
   H2O + Two disacharide linked murein units, pentapeptide crosslinked tetrapeptide (A2pm->D-ala) (middle of chain) → D-Alanine + Two disacharide linked murein units, tetrapeptide corsslinked tetrapeptide (A2pm->D-ala) (middle of chain)  (extracellular space)
   Genes: WP_090666661.1

116. Murein D,D-carboxypeptidase (murein5px4px4p) (periplasm), EC 3.4.16.4
   H2O + Three disacharide linked murein units (pentapeptide crosslinked tetrapeptide (A2pm->D-ala) tetrapeptide corsslinked tetrapeptide (A2pm->D-ala)) (middle of chain) → D-Alanine + Three disacharide linked murein units (tetrapeptide crosslinked tetrapeptide (A2pm->D-ala) & tetrapeptide corsslinked tetrapeptide (A2pm->D-ala)) (middle of chain)  (extracellular space)
   Genes: WP_090666661.1

117. Murein D,D-carboxypeptidase (murein5p5p) (periplasm), EC 3.4.16.4
   H2O + Two linked disacharide pentapeptide murein units (uncrosslinked, middle of chain) → D-Alanine + Two linked disacharide pentapeptide and tetrapeptide murein units (uncrosslinked, middle of chain)  (extracellular space)
   Genes: WP_090666661.1

118. Murein D,D-carboxypeptidase (murein5p4p) (periplasm), EC 3.4.16.4
   H2O + Two linked disacharide pentapeptide and tetrapeptide murein units (uncrosslinked, middle of chain) → D-Alanine + Two linked disacharide tetrapeptide murein units (uncrosslinked, middle of chain)  (extracellular space)
   Genes: WP_090666661.1

119. Murein D,D-carboxypeptidase (murein5p3p) (periplasm), EC 3.4.16.4
   H2O + Two linked disacharide pentapeptide and tripeptide murein units (uncrosslinked, middle of chain) → D-Alanine + Two linked disacharide tetrapeptide and tripeptide murein units (uncrosslinked, middle of chain)  (extracellular space)
   Genes: WP_090666661.1

120. Myo-inositol 1-phosphatase, EC 3.1.3.25
   H2O + 1D-myo-Inositol 1-phosphate → Myo-Inositol + Phosphate  (cytosol)
   Genes: WP_090666434.1 or WP_090667558.1

121. Undecaprenyl-diphosphatase
   H2O + Undecaprenyl diphosphate → H+ + Phosphate + Undecaprenyl phosphate  (cytosol)
   Genes: WP_090667433.1

122. Undecaprenol-phosphate galactosephosphotransferase
   2 H+ + Undecaprenyl phosphate + UDPgalactose → UMP + Undecaprenyl diphosphate galactose  (cytosol)

123. GDP-mannose phyrophosphatase, EC 3.6.1.21
   GDP-D-mannose + H2O → GMP + 2 H+ + D-Mannose 1-phosphate  (cytosol)

124. Mannose-1-phosphate guanylyltransferase (GDP), EC 2.7.7.22
   GDP + H+ + D-Mannose 1-phosphate → GDP-D-mannose + Phosphate  (cytosol)
   Genes: WP_090671003.1

Genes: WP_090667889.1, WP_090666567.1, WP_090668835.1, WP_090668832.1, WP_090666915.1, WP_090670126.1, WP_046849580.1, WP_090666702.1, WP_090667498.1, WP_090667249.1, WP_090667103.1, WP_090669694.1, WP_090669505.1, WP_090670120.1, WP_090670533.1, WP_090668014.1, WP_090669371.1, WP_090669006.1, WP_090670443.1, WP_090671003.1, WP_090666661.1, WP_090666434.1, WP_090667558.1, WP_090667273.1, WP_090665723.1, WP_090669300.1, WP_090666826.1, WP_090666828.1, WP_090672738.1, WP_090667267.1, WP_090667174.1, WP_090667492.1, WP_090667276.1, WP_090667282.1, WP_090667495.1, WP_090667433.1, WP_090667270.1, WP_090668435.1

Subsystem: Cell Envelope Biosynthesis